EDA signaling in hair follicle development
Canis familiaris pathway, WikiPathways WP3930
This pathway was inferred from Mus musculus pathway "EDA Signalling in Hair Follicle Development", WP3652 revision 89222, with a 82.0% conversion rate.
Classified as: signaling pathway; altered nuclear factor kappa B signaling pathway; hair follicle cell; nuclear factor kappa B signaling pathway

EDA protein regulation of hair follicle growth and differentiation through activation Nf-kB pathway occurring by binding of p65/p50 complex. The new protein complex of Nf-kB/p65/p50 activates Wnt and Bmp pathway inhibitors stopping induction/patterning. Nf-kB complex then binds with Ltb and Shh to activate pathways for growth and differentiation. This pathway is based on figure 4 from Cui et al.

Steps of the pathway (the order is not curated; it follows the arrows of the diagram):
1. EDA leads to EDAR:EDARADD complex
2. EDAR:EDARADD complex leads to p50:p65 complex
3. p50:p65 complex binds Nf-kB
4. Nf-kB leads to DKK4:DKK1 complex
5. Nf-kB binds SHH
6. Nf-kB binds LTB
7. Nf-kB leads to SOSTDC1
8. DKK4:DKK1 complex inhibits WNT3
9. SOSTDC1 inhibits BMP1
10. GLI1:PTCH1:SHH complex leads to [Cell growth]
11. RELB:LTB complex leads to [Cell differentiation]

Gene products (13): BMP1, WNT3, EDA, RELB, LTB, EDAR, DKK4, SOSTDC1, EDARADD, DKK1, GLI1, PTCH1, SHH

Linked pathways: Cell differentiation; Cell growth
Diagram labels: Induction / patterning
Notes on components:
- BMP1: BMP Not Specified
- [Cell growth]: Identifier Not Found
- PTCH1: Ptc Not Specified
References:
- Cui CY et al. (2006) Ectodysplasin regulates the lymphotoxin-beta pathway for hair differentiation. Proc Natl Acad Sci U S A. PMID 16738056